Organism: Halomonas korlensis. Proteins placed by automatic annotation (unreviewed entries).

Member: phosphogluconate dehydratase (EC 4.2.1.12). Genes: edd (SAMN04487955_102282, A0A1I7G6M3)
  6-phospho-D-gluconate = 2-dehydro-3-deoxy-6-phospho-D-gluconate + H2O [RHEA:17277]

Pathway: Entner-Doudoroff pathway (carbohydrate metabolism) in Halomonas korlensis.
